Organism: Saccharothrix ecbatanensis. Proteins placed by automatic annotation (unreviewed entries).

Sub-pathway: N-formimidoyl-L-glutamate from L-histidine
Step 1 of 3: histidine ammonia-lyase (EC 4.3.1.3). Genes: F4560_005598 (A0A7W9HP51)
  L-histidine = trans-urocanate + NH4(+) [RHEA:21232]
Step 2 of 3: urocanate hydratase (EC 4.2.1.49). Genes: hutU (F4560_005597, A0A7W9M3A1)
  4-imidazolone-5-propanoate = trans-urocanate + H2O [RHEA:13101]
Step 3 of 3: imidazolonepropionase (EC 3.5.2.7). Genes: hutI (F4560_005591, A0A7W9HPR6)
  4-imidazolone-5-propanoate + H2O = N-formimidoyl-L-glutamate [RHEA:23660]

Pathway: L-histidine degradation into L-glutamate (amino-acid degradation) in Saccharothrix ecbatanensis.
